Pathway: Streptomycin biosynthesis - Pasteurella canis
KEGG pathway pcai00521
Organism: Pasteurella canis (Prokaryotes > Bacteria > other Gammaproteobacteria > Pasteurella)
The steps and any description are KEGG's general ones. This genome's genes are matched to them by orthology.
Class: Metabolism > Biosynthesis of other secondary metabolites

Streptomycin is an aminocyclitol-aminoglycoside antibiotic produced by Streptomyces griseus. Streptomycin consists of aminocyclitol (streptidine), 6-deoxyhexose (streptose), and N-methyl-L-glucosamine moieties, which are formed by independent biosynthetic pathways. All of the moieties are derived from D-glucose. The streptidine moiety is synthesized via myo-inositol, which is then oxidized at C-1 and transaminated to give scyllo-inosamine. After phosphorylation, the compound is transamidinated by arginine. The same procedure is repeated at the C-3 position. The streptose moiety is made from D-glucose via a dTDP-glucose pathway. The exact biosynthetic route for the N-methyl-L-glucosamine moiety is unknown, though the biosynthetic gene cluster have been proposed.

Reactions:
dTDP-glucose => dTDP-4-oxo-6-deoxy-D-glucose. dTDP-glucose <=> dTDP-4-oxo-6-deoxy-D-glucose + H2O (R06513, EC 4.2.1.46). Catalysed by dTDP-glucose 4,6-dehydratase: rfbB (K7G93_000169).
1D-myo-Inositol 3-phosphate => myo-Inositol. 1D-myo-Inositol 3-phosphate + H2O <=> myo-Inositol + Orthophosphate (R01187, EC 3.1.3.25). Catalysed by myo-inositol-1(or 4)-monophosphatase: suhB (K7G93_001034).
